Purine biosynthesis in Salaquimonas pukyongi RR3-28

Genome GCF_001953055.1 (Alphaproteobacteria); 16 of 20 orthologous groups present.

- PurF, Glutamine phosphoribosylpyrophosphate amidotransferase (COG0034; EC 2.4.2.14): BVL55_RS04975 (WP_075995989.1, 490 aa)
- PurD, Phosphoribosylamine-glycine ligase (COG0151; EC 6.3.4.13): BVL55_RS03455 (WP_075995744.1, 431 aa)
- PurN, Folate-dependent phosphoribosylglycinamide formyltransferase (COG0299; EC 2.1.2.2): BVL55_RS05245 (WP_075996026.1, 229 aa)
- PurL1, Phosphoribosylformylglycinamidine (FGAM) synthase, synthetase domain (COG0046; EC 6.3.5.3): BVL55_RS08860 (WP_075996583.1, 742 aa)
- PurL2, Phosphoribosylformylglycinamidine (FGAM) synthase, glutamine amidotransferase domain (COG0047; EC 6.3.5.3): BVL55_RS08835 (WP_075996578.1, 227 aa)
- PurS, Phosphoribosylformylglycinamidine (FGAM) synthase, PurS subunit (COG1828; EC 6.3.5.3): BVL55_RS08830 (WP_075996577.1, 80 aa)
- PurM, Phosphoribosylaminoimidazole (AIR) synthetase (COG0150; EC 6.3.3.1): BVL55_RS05250 (WP_075997923.1, 373 aa)
- PurK, Phosphoribosylaminoimidazole carboxylase (NCAIR synthetase) (COG0026; EC 6.3.4.18): BVL55_RS13190 (WP_075997290.1, 363 aa)
- PurE, Phosphoribosylcarboxyaminoimidazole (NCAIR) mutase (COG0041; EC 5.4.99.18): BVL55_RS13185 (WP_075997289.1, 164 aa)
- PurC, Phosphoribosylaminoimidazole-succinocarboxamide (SAICAR) synthase (COG0152; EC 6.3.2.6): BVL55_RS08825 (WP_075998036.1, 258 aa)
- PurB, Adenylosuccinate lyase (COG0015; EC 4.3.2.2): BVL55_RS04330 (WP_075995886.1, 355 aa), BVL55_RS08790 (WP_075998035.1, 433 aa)
- PurH, Phosphoribosylaminoimidazolecarboxamide formyltransferase (AICAR transformylase) (COG0138; EC 2.1.2.3): BVL55_RS15070 (WP_075997587.1, 537 aa)
- PurA, Adenylosuccinate synthase (COG0104; EC 6.3.4.4): BVL55_RS12755 (WP_075997218.1, 432 aa)
- GuaB, IMP dehydrogenase/GMP reductase (COG0516; EC 1.1.1.205): BVL55_RS03245 (WP_075995709.1, 499 aa)
- GuaA1, GMP synthase, glutamine amidotransferase domain (COG0518; EC 6.3.5.2): BVL55_RS01510 (WP_075995421.1, 248 aa), BVL55_RS03270 (WP_075997851.1, 522 aa), BVL55_RS15005 (WP_075998206.1, 245 aa), BVL55_RS16060 (WP_075997742.1, 234 aa)
- GuaA2, GMP synthase, PP-ATPase domain/subunit (COG0519; EC 6.3.5.2): BVL55_RS03270 (WP_075997851.1, 522 aa)
Not found in this genome: PurT (COG0027), PurU (COG0788), PurP (COG1759), PurO (COG3363)
